Organism: Brassica rapa
Source: MapMan bin assignment (PLAZA 5.0)

Genes assigned to this bin (2):
- BraA02t06478Z
- BraA07t30887Z

MapMan bin: Cell cycle organisation > DNA replication > elongation > DNA polymerase alpha complex > primase component POLA3
Identifier: 13.2.3.1.3
Parent bin: Cell cycle organisation > DNA replication > elongation > DNA polymerase alpha complex
